One subsystem of Path2Models BMID000000142467, a genome-scale metabolic model of Oryza sativa subsp. japonica: 5 reactions and 12 genes.
The model assigns no subsystems; reactions are grouped by the KEGG pathway of their KEGG reaction, so a group may be only a fragment of its pathway. Arrows are two-way because the pipeline did not curate directions.

- Dimethylallyl diphosphate + AMP <=> diphosphate(3-) + N(6)-(dimethylallyl)adenosine 5'-phosphate(2-) in the intracellular. 2-Isopentenyl-diphosphate:AMP delta2-isopentenyltransferase (EC 2.5.1.27), encoded by Os01t0688300_00 or Os03t0356900_01 or Os03t0810100_01 or Os05t0311801_00 or Os05t0551700_01 or Os07t0211700_00.
- Dimethylallyl diphosphate + ADP <=> diphosphate(3-) + N6-(Δ2-isopentenyl)-adenosine 5'-diphosphate in the intracellular. 2-Isopentenyl-diphosphate:ADP delta2-isopentenyltransferase (EC 2.5.1.-), encoded by Os01t0688300_00 or Os03t0356900_01 or Os03t0810100_01 or Os05t0311801_00 or Os05t0551700_01 or Os07t0211700_00.
- H(+) + Dimethylallyl diphosphate + ATP <=> diphosphate(3-) + Isopentenyl-ATP in the intracellular. 2-Isopentenyl-diphosphate:ATP delta2-isopentenyltransferase (EC 2.5.1.-, 2.5.1.27), encoded by Os01t0688300_00 or Os03t0356900_01 or Os03t0810100_01 or Os05t0311801_00 or Os05t0551700_01 or Os07t0211700_00.
- Dimethylallyl diphosphate + polynucleotide <=> diphosphate(3-) + tRNA containing 6-isopentenyladenosine in the intracellular. delta2-isopentenyl-diphosphate:tRNA isopentenyltransferase (EC 2.5.1.75, 2.5.1.8), encoded by Os01t0968700_01.
- 3-methylbut-2-enal + adenine + AH2 <=> N(6)-dimethylallyladenine + H2O + an oxidized electron acceptor in the intracellular. N6-dimethylallyladenine:(acceptor) oxidoreductase (EC 1.5.99.12), encoded by Os01t0197700_01 or Os01t0775400_01 or Os01t0940000_01 or Os02t0220000_00 or Os05t0374200_00.

Subsystem: Zeatin biosynthesis